Cellular respiration > glycolysis > cytosolic glycolysis
Hordeum vulgare, MapMan bin assignment (PLAZA 5.0)

Identifier: 2.1.1
Parent bin: Cellular respiration > glycolysis
Child terms with annotated genes: Cellular respiration > glycolysis > cytosolic glycolysis > phosphofructokinase activities (8); Cellular respiration > glycolysis > cytosolic glycolysis > fructose-bisphosphate aldolase (FBA) (3); Cellular respiration > glycolysis > cytosolic glycolysis > triose-phosphate isomerase (1); Cellular respiration > glycolysis > cytosolic glycolysis > glyceraldehyde 3-phosphate dehydrogenase activities (3); Cellular respiration > glycolysis > cytosolic glycolysis > phosphoglycerate kinase (1); Cellular respiration > glycolysis > cytosolic glycolysis > phosphoglycerate mutase (2); Cellular respiration > glycolysis > cytosolic glycolysis > enolase (1); Cellular respiration > glycolysis > cytosolic glycolysis > pyruvate kinase (3)

Cellular respiration > glycolysis > cytosolic glycolysis > phosphofructokinase activities (8):
Horvu_MOREX_1H01G485200, Horvu_MOREX_3H01G123800, Horvu_MOREX_3H01G421300, Horvu_MOREX_5H01G118400, Horvu_MOREX_6H01G429900, Horvu_MOREX_7H01G109800, Horvu_MOREX_7H01G230500, Horvu_MOREX_7H01G280000

Cellular respiration > glycolysis > cytosolic glycolysis > fructose-bisphosphate aldolase (FBA) (3):
- Horvu_MOREX_3H01G548000
- Horvu_MOREX_3H01G548100
- Horvu_MOREX_7H01G533100

Cellular respiration > glycolysis > cytosolic glycolysis > triose-phosphate isomerase (1):
Horvu_MOREX_3H01G078400

Cellular respiration > glycolysis > cytosolic glycolysis > glyceraldehyde 3-phosphate dehydrogenase activities (3):
Horvu_MOREX_2H01G242900 Horvu_MOREX_6H01G322200 Horvu_MOREX_7H01G425800

Cellular respiration > glycolysis > cytosolic glycolysis > phosphoglycerate kinase (1):
Horvu_MOREX_6H01G215100

Cellular respiration > glycolysis > cytosolic glycolysis > phosphoglycerate mutase (2):
- Horvu_MOREX_5H01G705600
- Horvu_MOREX_1H01G120500

Cellular respiration > glycolysis > cytosolic glycolysis > enolase (1):
- Horvu_MOREX_4H01G335300

Cellular respiration > glycolysis > cytosolic glycolysis > pyruvate kinase (3):
Horvu_MOREX_2H01G744000, Horvu_MOREX_4H01G276700, Horvu_MOREX_3H01G253700
